Pathway: Pyruvate metabolism - Janthinobacterium aestuarii
KEGG pathway jae00620
Organism: Janthinobacterium aestuarii (Prokaryotes > Bacteria > Betaproteobacteria > Janthinobacterium)
Genes are placed on KEGG's reference pathway by orthology. The organism may not use every step.
Only part of this genome's gene assignments is listed here.
Class: Metabolism > Carbohydrate metabolism

[Reactions]
Pyruvate + Thiamin diphosphate => 2-(alpha-Hydroxyethyl)thiamine diphosphate. Pyruvate + Thiamin diphosphate <=> 2-(alpha-Hydroxyethyl)thiamine diphosphate + CO2 (R00014, EC 1.2.4.1). Catalysed by pyruvate dehydrogenase E1 component: aceE (OPV09_24225).
2-(alpha-Hydroxyethyl)thiamine diphosphate + Enzyme N6-(lipoyl)lysine <=> [Dihydrolipoyllysine-residue acetyltransferase] S-acetyldihydrolipoyllysine + Thiamin diphosphate (R03270, EC 1.2.4.1). Catalysed by pyruvate dehydrogenase E1 component: aceE.
[Dihydrolipoyllysine-residue acetyltransferase] S-acetyldihydrolipoyllysine <=> Acetyl-CoA + Enzyme N6-(dihydrolipoyl)lysine. Acetyl-CoA + Enzyme N6-(dihydrolipoyl)lysine <=> CoA + [Dihydrolipoyllysine-residue acetyltransferase] S-acetyldihydrolipoyllysine (R02569, EC 2.3.1.12). Catalysed by pyruvate dehydrogenase E2 component (dihydrolipoyllysine-residue acetyltransferase): aceF (OPV09_24220).
Phosphoenolpyruvate => Oxaloacetate. Orthophosphate + Oxaloacetate <=> H2O + Phosphoenolpyruvate + CO2 (R00345, EC 4.1.1.31). Catalysed by phosphoenolpyruvate carboxylase: ppc (OPV09_10220), ppc (OPV09_16930).
Phosphoenolpyruvate => Pyruvate. ATP + Pyruvate <=> ADP + Phosphoenolpyruvate (R00200, EC 2.7.1.40). Catalysed by pyruvate kinase: pyk (OPV09_16920), pyk (OPV09_26840).
Acetate <=> Acetyl adenylate. ATP + Acetate <=> Diphosphate + Acetyl adenylate (R00316, EC 6.2.1.1). Catalysed by acetyl-CoA synthetase: acs (OPV09_07035).
Acetyl adenylate <=> Acetyl-CoA. Acetyl adenylate + CoA <=> AMP + Acetyl-CoA (R00236, EC 6.2.1.1). Catalysed by acetyl-CoA synthetase: acs.
Acetyl-CoA => Acetoacetyl-CoA. 2 Acetyl-CoA <=> CoA + Acetoacetyl-CoA (R00238, EC 2.3.1.9). Catalysed by acetyl-CoA C-acetyltransferase: OPV09_00740.
Acetyl-CoA => (S)-Malate. (S)-Malate + CoA <=> Acetyl-CoA + H2O + Glyoxylate (R00472, EC 2.3.3.9). Catalysed by malate synthase: aceB (OPV09_17805).
Acetyl-CoA => Malonyl-CoA. ATP + Acetyl-CoA + HCO3- <=> ADP + Orthophosphate + Malonyl-CoA (R00742, EC 6.4.1.2). Catalysed by acetyl-CoA carboxylase, biotin carboxylase subunit: accC (OPV09_25780); acetyl-CoA carboxylase carboxyl transferase subunit beta: accD (OPV09_22520); acetyl-CoA carboxylase biotin carboxyl carrier protein: accB (OPV09_25775).
Phosphoenolpyruvate => Pyruvate. Nucleoside triphosphate + Pyruvate <=> NDP + Phosphoenolpyruvate (R02320, EC 2.7.1.40). Catalysed by pyruvate kinase: pyk.
(S)-Malate <=> Fumarate. (S)-Malate <=> Fumarate + H2O (R01082, EC 4.2.1.2). Catalysed by fumarate hydratase, class II: fumC (OPV09_07660).
(S)-Malate <=> Oxaloacetate. (S)-Malate + FAD <=> Oxaloacetate + FADH2 (R01257, EC 1.1.5.4). Catalysed by malate dehydrogenase (quinone): mqo (OPV09_25935).
Ethanol <=> Acetaldehyde. Ethanol + NADP+ <=> Acetaldehyde + NADPH + H+ (R00746, EC 1.1.1.2). Catalysed by alcohol dehydrogenase (NADP+): OPV09_14790.
Acetaldehyde <=> Acetate. Acetaldehyde + NADP+ + H2O <=> Acetate + NADPH + H+ (R00711, EC 1.2.1.-). Catalysed by aldehyde dehydrogenase: adh (OPV09_06225).
Ethanol <=> Acetaldehyde. Ethanol + NAD+ <=> Acetaldehyde + NADH + H+ (R00754, EC 1.1.1.1). Catalysed by S-(hydroxymethyl)glutathione dehydrogenase / alcohol dehydrogenase: OPV09_05395.
(R)-S-Lactoylglutathione => (R)-Lactate. (R)-S-Lactoylglutathione + H2O <=> Glutathione + (R)-Lactate (R01736, EC 3.1.2.6). Catalysed by hydroxyacylglutathione hydrolase: gloB (OPV09_17800).
(R)-S-Lactoylglutathione <=> Methylglyoxal. (R)-S-Lactoylglutathione <=> Glutathione + Methylglyoxal (R02530, EC 4.4.1.5). Catalysed by lactoylglutathione lyase: gloA (OPV09_27170).
